293424.21 (emmamglass/bacterialvaginosis_interactions): D-Glutamine and D-glutamate metabolism
Organism: uncultured Gardnerella sp.
4 reactions and 5 genes.
The model file names no subsystems; reactions are grouped by the subsystem or pathway that their identifiers have in BiGG, VMH, KEGG or MetaCyc, so a group may be only a fragment of its pathway.
Gene identifiers with a prefix, such as lrr:N134_02615, appear to be sequence matches in KEGG and can belong to other species.

1. Glutamate Racemase, EC 5.1.1.3
   L-Glutamate <-> D-Glutamate  (cytosol)
   Genes: lrr:N134_02615

2. UDP-N-acetylmuramoyl-L-alanine:D-glutamate ligase(ADP-forming), EC 6.3.2.9
   UDP-N-acetylmuramoyl-L-alanine + ATP + D-Glutamate -> UDP-N-acetylmuramoyl-L-alanyl-D-glutamate + ADP + Phosphate + H+  (cytosol)
   Genes: lor:AYI71_03515

3. UDP-N-acetylmuramate:L-alanine ligase (ADP-forming), EC 6.3.2.8
   ATP + L-Alanine + UDP-MurNAc -> UDP-N-acetylmuramoyl-L-alanine + ADP + Phosphate + H+  (cytosol)
   Genes: metz:METMT2_0819 or lre:Lreu_1250

4. D-Glutamine amidohydrolase, EC 3.5.1.2, 3.5.1.35, 3.5.1.38
   D-Glutamine + H2O -> NH3 + D-Glutamate  (cytosol)
   Genes: lrr:N134_07020

Genes: lrr:N134_02615, metz:METMT2_0819, lre:Lreu_1250, lor:AYI71_03515, lrr:N134_07020